Amino sugar and nucleotide sugar metabolism - Mycolicibacterium parafortuitum
KEGG pathway mpat00520
Organism: Mycolicibacterium parafortuitum (Prokaryotes > Bacteria > Actinomycetota > Mycolicibacterium)
Derived from the reference map by orthology, which does not show that the pathway is active here.
Only part of this genome's gene assignments is listed here.
Class: Metabolism > Glycan biosynthesis and metabolism

UDP-MurNAc biosynthesis, Fru-6P => UDP-MurNAc (module M00995, complete in this genome)
1) D-Fructose 6-phosphate => D-Glucosamine 6-phosphate. L-Glutamine + D-Fructose 6-phosphate <=> L-Glutamate + D-Glucosamine 6-phosphate (R00768, EC 2.6.1.16). Catalysed by glutamine---fructose-6-phosphate transaminase (isomerizing): glmS (MPNTM1_00087).
2) D-Glucosamine 6-phosphate <=> alpha-D-Glucosamine 1-phosphate. alpha-D-Glucosamine 1-phosphate <=> D-Glucosamine 6-phosphate (R02060, EC 5.4.2.10). Catalysed by phosphoglucosamine mutase: glmM (MPNTM1_00095).
3) alpha-D-Glucosamine 1-phosphate => N-Acetyl-alpha-D-glucosamine 1-phosphate. Acetyl-CoA + alpha-D-Glucosamine 1-phosphate <=> CoA + N-Acetyl-alpha-D-glucosamine 1-phosphate (R05332, EC 2.3.1.157). Catalysed by bifunctional UDP-N-acetylglucosamine pyrophosphorylase / glucosamine-1-phosphate N-acetyltransferase: glmU (MPNTM1_02479).
4) N-Acetyl-alpha-D-glucosamine 1-phosphate => UDP-N-acetyl-alpha-D-glucosamine. UTP + N-Acetyl-alpha-D-glucosamine 1-phosphate <=> Diphosphate + UDP-N-acetyl-alpha-D-glucosamine (R00416, EC 2.7.7.23). Catalysed by bifunctional UDP-N-acetylglucosamine pyrophosphorylase / glucosamine-1-phosphate N-acetyltransferase: glmU.
5) UDP-N-acetyl-alpha-D-glucosamine => UDP-N-acetyl-3-(1-carboxyvinyl)-D-glucosamine. Phosphoenolpyruvate + UDP-N-acetyl-alpha-D-glucosamine <=> UDP-N-acetyl-3-(1-carboxyvinyl)-D-glucosamine + Orthophosphate (R00660, EC 2.5.1.7). Catalysed by UDP-N-acetylglucosamine 1-carboxyvinyltransferase: murA (MPNTM1_02886).
6) UDP-N-acetyl-3-(1-carboxyvinyl)-D-glucosamine => UDP-N-acetylmuramate. UDP-N-acetylmuramate + NAD+ <=> UDP-N-acetyl-3-(1-carboxyvinyl)-D-glucosamine + NADH + H+ (R03191, EC 1.3.1.98). Catalysed by UDP-N-acetylmuramate dehydrogenase: murB (MPNTM1_00575). Alternatively: UDP-N-acetylmuramate + NADP+ <=> UDP-N-acetyl-3-(1-carboxyvinyl)-D-glucosamine + NADPH + H+ (R03192, EC 1.3.1.98). Catalysed by UDP-N-acetylmuramate dehydrogenase: murB.

UDP-Glc biosynthesis, Glc => UDP-Glc (module M00549, complete in this genome)
1) alpha-D-Glucose => alpha-D-Glucose 6-phosphate. Reaction R01786 or R02189.
2) alpha-D-Glucose 6-phosphate <=> D-Glucose 1-phosphate. D-Glucose 1-phosphate <=> alpha-D-Glucose 6-phosphate (R00959, EC 5.4.2.2). Catalysed by phosphoglucomutase: pgm (MPNTM1_05129).
3) D-Glucose 1-phosphate <=> UDP-glucose. UTP + D-Glucose 1-phosphate <=> Diphosphate + UDP-glucose (R00289, EC 2.7.7.9). Catalysed by UTP--glucose-1-phosphate uridylyltransferase: galU (MPNTM1_02433).

UDP-Gal biosynthesis, Gal => UDP-Gal (module M00554, complete in this genome)
1) alpha-D-Galactose => alpha-D-Galactose 1-phosphate. ATP + alpha-D-Galactose <=> ADP + alpha-D-Galactose 1-phosphate (R01092, EC 2.7.1.6). Catalysed by galactokinase: galK (MPNTM1_05262).
2) alpha-D-Galactose 1-phosphate <=> UDP-alpha-D-galactose. UDP-glucose + alpha-D-Galactose 1-phosphate <=> D-Glucose 1-phosphate + UDP-alpha-D-galactose (R00955, EC 2.7.7.12). Catalysed by UDPglucose--hexose-1-phosphate uridylyltransferase: galT (MPNTM1_05263).

GDP-Man biosynthesis, Fru-6P => GDP-Man (module M01000, complete in this genome)
1) D-Fructose 6-phosphate <=> D-Mannose 6-phosphate. D-Mannose 6-phosphate <=> D-Fructose 6-phosphate (R00772, EC 5.3.1.8). Catalysed by mannose-6-phosphate isomerase: manA (MPNTM1_05473).
2) D-Mannose 6-phosphate <=> D-Mannose 1-phosphate (R01818, EC 5.4.2.8). Catalysed by phosphomannomutase: manB (MPNTM1_05475), MPNTM1_05565.
3) D-Mannose 1-phosphate <=> GDP-mannose. Reaction R00885.

Further reactions
  alpha-D-Glucose 6-phosphate <=> beta-D-Fructose 6-phosphate (R02740, EC 5.3.1.9). Catalysed by glucose-6-phosphate isomerase: pgi (MPNTM1_02380).
  alpha-D-Glucose 6-phosphate <=> D-Fructose 6-phosphate (R13199, EC 5.3.1.9). Catalysed by glucose-6-phosphate isomerase: pgi.
  D-Glucose 1-phosphate <=> ADP-glucose. ATP + D-Glucose 1-phosphate <=> Diphosphate + ADP-glucose (R00948, EC 2.7.7.27). Catalysed by glucose-1-phosphate adenylyltransferase: glgC (MPNTM1_02747).

Modules complete in this genome
  UDP-Glc biosynthesis, Glc => UDP-Glc (M00549)
  UDP-Gal biosynthesis, Gal => UDP-Gal (M00554)
  UDP-GlcNAc biosynthesis, prokaryotes, Fru-6P => UDP-GlcNAc (M00909)
  UDP-MurNAc biosynthesis, Fru-6P => UDP-MurNAc (M00995)
  GDP-Man biosynthesis, Fru-6P => GDP-Man (M01000)
